# Ascorbate and aldarate metabolism - Natranaerofaba carboxydovora
KEGG pathway ncd00053
Organism: Natranaerofaba carboxydovora (Prokaryotes > Bacteria > Clostridia > Natranaerofaba)
Projected from a reference pathway through KEGG orthologs, so not all of it need apply to this organism.
Class: Metabolism > Carbohydrate metabolism

## UDP-GlcA/GalA biosynthesis, UDP-Glc => UDP-GlcA => UDP-GalA (module M00999, complete in this genome)
1) UDP-glucose => UDP-glucuronate. UDP-glucose + H2O + 2 NAD+ <=> UDP-glucuronate + 2 NADH + 2 H+ (R00286, EC 1.1.1.22). Catalysed by UDPglucose 6-dehydrogenase: tuaD (ACONDI_02337).
2) UDP-glucuronate <=> UDP-D-galacturonate (R01385, EC 5.1.3.6). Catalysed by UDP-glucuronate 4-epimerase: ACONDI_02335.

## Modules complete in this genome
* UDP-GlcA/GalA biosynthesis, UDP-Glc => UDP-GlcA => UDP-GalA (M00999)
